One subsystem of 9544 (GEMsforTrophicLevels), a genome-scale metabolic model of Macaca mulatta: 19 reactions and 10 genes.

1. HMR_3301, EC 1.3.3.6
   linoleoyl-CoA + O2 => H2O2 + trans,cis,cis-2,9,12-octadecatrienoyl-CoA  (peroxisome)
   Genes: ACOX3 or ACOX1
   Evidence: PMID 8973539, 10407780, 11356167

2. HMR_3302, EC 4.2.1.17
   H2O + trans,cis,cis-2,9,12-octadecatrienoyl-CoA => (3S)-3-hydroxylinoleoyl-CoA  (peroxisome)
   Genes: HADHA and ECI2 and ECI1 and EHHADH
   Evidence: PMID 9920399, 10407780, 7923814, 9568246

3. HMR_3304, EC 1.1.1.35, 1.1.1.211
   (3S)-3-hydroxylinoleoyl-CoA + NAD+ => 3-oxolinoleoyl-CoA + H+ + NADH  (peroxisome)
   Genes: ACAA1 and ENSMMUG00000017685 and EHHADH
   Evidence: PMID 7846063

4. HMR_3305, EC 2.3.1.16
   3-oxolinoleoyl-CoA + CoA => acetyl-CoA + cis,cis-palmito-7,10-dienoyl-CoA  (peroxisome)
   Genes: ACAA1 and MYO5B
   Evidence: PMID 10407780, 9920399, 7923814, 9568246

5. HMR_3306, EC 1.3.3.6
   cis,cis-palmito-7,10-dienoyl-CoA + O2 => H2O2 + trans,cis,cis-2,7,10-hexadecatrienoyl-CoA  (peroxisome)
   Genes: ACOX3 or ACOX1
   Evidence: PMID 8973539, 10407780, 11356167

6. HMR_3307, EC 4.2.1.17
   H2O + trans,cis,cis-2,7,10-hexadecatrienoyl-CoA => (3S)-3-hydroxy-cis,cis-palmito-7,10-dienoyl-CoA  (peroxisome)
   Genes: HADHA and ECI2 and ECI1 and EHHADH
   Evidence: PMID 9920399, 9568246, 7923814, 10407780, 7775433

7. HMR_3309, EC 1.1.1.35, 1.1.1.211
   (3S)-3-hydroxy-cis,cis-palmito-7,10-dienoyl-CoA + NAD+ => 3-oxo-cis,cis-7,10-hexadecadienoyl-CoA + H+ + NADH  (peroxisome)
   Genes: ACAA1 and ENSMMUG00000017685 and EHHADH
   Evidence: PMID 10407780, 7775433

8. HMR_3310, EC 2.3.1.16
   3-oxo-cis,cis-7,10-hexadecadienoyl-CoA + CoA => acetyl-CoA + cis,cis-myristo-5,8-dienoyl-CoA  (peroxisome)
   Genes: ACAA1 and MYO5B
   Evidence: PMID 10407780, 9568246, 7923814, 9920399, 7775433

9. HMR_3311, EC 1.3.3.6
   cis,cis-myristo-5,8-dienoyl-CoA + O2 => H2O2 + trans-2-cis,cis-5,8-tetradecatrienoyl-CoA  (peroxisome)
   Genes: ACOX3 or ACOX1
   Evidence: PMID 8973539, 10407780, 11356167

10. HMR_3312, EC 4.2.1.17
   H2O + trans-2-cis,cis-5,8-tetradecatrienoyl-CoA => 3(S)-hydroxy-(5Z,8Z)-tetradecadienoyl-CoA  (peroxisome)
   Genes: HADHA and ECI2 and ECI1 and EHHADH
   Evidence: PMID 9920399, 10407780, 7923814, 9568246

11. HMR_3314, EC 1.1.1.35, 1.1.1.211
   3(S)-hydroxy-(5Z,8Z)-tetradecadienoyl-CoA + NAD+ => 3-oxo-cis,cis-5,8-tetradecadienoyl-CoA + H+ + NADH  (peroxisome)
   Genes: ACAA1 and ENSMMUG00000017685 and EHHADH
   Evidence: PMID 11451959

12. HMR_3315, EC 2.3.1.16
   3-oxo-cis,cis-5,8-tetradecadienoyl-CoA + CoA => acetyl-CoA + cis,cis-3,6-dodecadienoyl-CoA  (peroxisome)
   Genes: ACAA1 and MYO5B
   Evidence: PMID 10407780, 9920399, 7923814, 9568246

13. HMR_3316, EC 5.3.3.8
   cis,cis-3,6-dodecadienoyl-CoA => trans,cis-lauro-2,6-dienoyl-CoA  (peroxisome)
   Genes: HADHA and ECI2 and ECI1 and EHHADH
   Evidence: PMID 10407780

14. HMR_3317, EC 4.2.1.17
   H2O + trans,cis-lauro-2,6-dienoyl-CoA => (3S)-3-hydroxydodec-cis-6-enoyl-CoA  (peroxisome)
   Genes: HADHA and ECI2 and ECI1 and EHHADH
   Evidence: PMID 9920399, 10407780, 7923814, 9568246

15. HMR_3319, EC 1.1.1.35, 1.1.1.211
   (3S)-3-hydroxydodec-cis-6-enoyl-CoA + NAD+ => 3-oxolaur-6-cis-enoyl-CoA + H+ + NADH  (peroxisome)
   Genes: ACAA1 and ENSMMUG00000017685 and EHHADH

16. HMR_3320, EC 2.3.1.16
   3-oxolaur-6-cis-enoyl-CoA + CoA => 4-cis-decenoyl-CoA + acetyl-CoA  (peroxisome)
   Genes: ACAA1 and MYO5B
   Evidence: PMID 7923814, 9920399, 10407780, 9568246

17. Acyl Coenzyme A Oxidase, EC 1.3.3.6
   4-cis-decenoyl-CoA => 2-trans-4-cis-decadienoyl-CoA + 2 H+  (peroxisome)
   Genes: ACOX3 or ACOX1
   Evidence: PMID 8973539, 10407780, 11356167

18. 2, 4-Dienoyl Coenzyme A Reductase (NADPH), EC 1.3.1.34
   2-trans-4-cis-decadienoyl-CoA + H+ + NADH => NAD+ + trans-3-decenoyl-CoA  (peroxisome)
   Genes: DECR1
   Evidence: PMID 7775433, 11356164

19. HMR_3323, EC 5.3.3.8
   (2E)-decenoyl-CoA <=> trans-3-decenoyl-CoA  (peroxisome)
   Genes: HADHA and ECI2 and ECI1 and EHHADH

Subsystem: Beta oxidation of di-unsaturated fatty acids (n-6) (peroxisomal)